Coenzyme A biosynthesis in Acetobacterium bakii

Class: Cofactor biosynthesis. Proteins placed by automatic annotation (unreviewed entries).

Sub-pathway: CoA from (R)-pantothenate
Step 1 of 5: pantothenate kinase (EC 2.7.1.33). Genes: coaX (AKG39_01885, A0A0L6U5Z4)
  (R)-pantothenate + ATP = (R)-4'-phosphopantothenate + ADP + H(+) [RHEA:16373]
Step 3 of 5: phosphopantothenoylcysteine decarboxylase (EC 4.1.1.36); phosphopantothenate--cysteine ligase (CTP) (EC 6.3.2.5). Genes: coaBC (AKG39_04335, A0A0L6U3W0)
  N-[(R)-4-phosphopantothenoyl]-L-cysteine + H(+) = (R)-4'-phosphopantetheine + CO2 [RHEA:16793]
  (R)-4'-phosphopantothenate + L-cysteine + CTP = N-[(R)-4-phosphopantothenoyl]-L-cysteine + CMP + diphosphate + H(+) [RHEA:19397]
Step 4 of 5: pantetheine-phosphate adenylyltransferase (EC 2.7.7.3). Genes: coaD (AKG39_12740, A0A0L6TY64)
  (R)-4'-phosphopantetheine + ATP + H(+) = 3'-dephospho-CoA + diphosphate [RHEA:19801]
Step 5 of 5: dephospho-CoA kinase (EC 2.7.1.24). Genes: coaE (AKG39_12815, A0A0L6TYM8)
  3'-dephospho-CoA + ATP = ADP + CoA + H(+) [RHEA:18245]
